Organism: Chlamydomonas reinhardtii
Source: MapMan bin assignment (MapMan 3, JGI v5.5)

Genes assigned to this bin (1):
- CHLRE_17g713850v5 (uncharacterized protein)

MapMan bin: amino acid metabolism > synthesis > serine-glycine-cysteine group > cysteine > SAT
Identifier: 13.1.5.3.2
Parent bin: amino acid metabolism > synthesis > serine-glycine-cysteine group > cysteine
